One subsystem of AGORA2 Acidobacterium ailaaui PMMR2, a genome-scale metabolic model of Acidobacterium ailaaui PMMR2, version 2.01: 3 reactions and 3 genes.

reaction | equation | compartment | EC | gene rule | PMID
Aminobutyraldehyde Dehydrogenase | 4-Aminobutanal + Water + Nicotinamide adenine dinucleotide => 4-Aminobutanoate + 2 proton + Nicotinamide adenine dinucleotide - reduced | cytosol | 1.2.1.-, 1.2.1.19, 1.2.1.3 | N655_RS17435 or N655_RS19985 or N655_RS0105740 | -
4-Aminobutyraldehyde:nad[c]+ oxidoreductase | 4-Aminobutanal + Water + Nicotinamide adenine dinucleotide phosphate <=> 4-Aminobutanoate + 2 proton + Nicotinamide adenine dinucleotide phosphate - reduced | cytosol | 1.2.1.3 | N655_RS19985 or N655_RS17435 or N655_RS0105740 | -
Beta-Aminopropion Aldehyde:NAD+ Oxidoreductase | beta-Aminopropion aldehyde + Water + Nicotinamide adenine dinucleotide => beta-alanine + 2 proton + Nicotinamide adenine dinucleotide - reduced | cytosol | - | N655_RS0105740 or N655_RS19985 or N655_RS17435 | -

Genes: N655_RS17435, N655_RS19985, N655_RS0105740

Subsystem: Beta-alanine metabolism